Carbon fixation pathways in prokaryotes - Telmatherina bonti
KEGG pathway tbt00720
Organism: Telmatherina bonti
Projected from a reference pathway through KEGG orthologs, so not all of it need apply to this organism.
Only part of this genome's gene assignments is listed here.
Class: Metabolism > Energy metabolism

[Reactions]
- (R)-Methylmalonyl-CoA <=> Succinyl-CoA (R00833, EC 5.4.99.2). Catalysed by methylmalonyl-CoA mutase: mmut (306767461).
- Fumarate <=> (S)-Malate. (S)-Malate <=> Fumarate + H2O (R01082, EC 4.2.1.2). Catalysed by fumarate hydratase, class II: fh (306759626).
- Pyruvate => Oxaloacetate. ATP + Pyruvate + HCO3- <=> ADP + Orthophosphate + Oxaloacetate (R00344, EC 6.4.1.1). Catalysed by pyruvate carboxylase: pcxb (306769103).
- Isocitrate => cis-Aconitate. Isocitrate <=> cis-Aconitate + H2O (R01900, EC 4.2.1.3). Catalysed by aconitate hydratase: LOC306765408 (306765408), aco1 (306769339), aco2 (306771961).
- cis-Aconitate => Citrate. Citrate <=> cis-Aconitate + H2O (R01325, EC 4.2.1.3). Catalysed by aconitate hydratase: LOC306765408, aco1, aco2.
- Acetate => Acetyl-CoA. ATP + Acetate + CoA <=> AMP + Diphosphate + Acetyl-CoA (R00235, EC 6.2.1.1). Catalysed by acetyl-CoA synthetase: acss2 (306754665), acss2l (306758226), LOC306767363 (306767363).
